A KEGG organism pathway
Organism: Seohaeicola saemankumensis ac14
The steps and any description are KEGG's general ones. This genome's genes are matched to them by orthology.
Only part of this genome's gene assignments is listed here.

Reaction sequence 1 (genes listed for only part of it)
1) 2-Oxoglutarate + Enzyme N6-(lipoyl)lysine => [Dihydrolipoyllysine-residue succinyltransferase] S-succinyldihydrolipoyllysine. Reaction R00621 then R03316 or R01700.
2) [Dihydrolipoyllysine-residue succinyltransferase] S-succinyldihydrolipoyllysine <=> Succinyl-CoA + Enzyme N6-(dihydrolipoyl)lysine. Succinyl-CoA + Enzyme N6-(dihydrolipoyl)lysine <=> CoA + [Dihydrolipoyllysine-residue succinyltransferase] S-succinyldihydrolipoyllysine (R02570, EC 2.3.1.61). Catalysed by 2-oxoglutarate dehydrogenase E2 component (dihydrolipoamide succinyltransferase): odhB (ABWH93_08010).
3) Enzyme N6-(dihydrolipoyl)lysine <=> Enzyme N6-(lipoyl)lysine. Enzyme N6-(dihydrolipoyl)lysine + NAD+ <=> Enzyme N6-(lipoyl)lysine + NADH + H+ (R07618, EC 1.8.1.4). Catalysed by dihydrolipoyl dehydrogenase: lpdA (ABWH93_08025), lpdA (ABWH93_20300).
4) Succinyl-CoA <=> Succinate. ATP + Succinate + CoA <=> ADP + Orthophosphate + Succinyl-CoA (R00405, EC 6.2.1.5). Catalysed by succinyl-CoA synthetase alpha subunit: sucD (ABWH93_08000); succinyl-CoA synthetase beta subunit: sucC (ABWH93_07995).
5) Succinate <=> Fumarate. Reaction R02164.
6) Fumarate <=> (S)-Malate. (S)-Malate <=> Fumarate + H2O (R01082, EC 4.2.1.2). Catalysed by fumarate hydratase, class II: fumC (ABWH93_01535).
7) (S)-Malate => Oxaloacetate. Reaction R00342 or R00361.

Further reactions
Oxaloacetate => Phosphoenolpyruvate. ATP + Oxaloacetate <=> ADP + Phosphoenolpyruvate + CO2 (R00341, EC 4.1.1.49). Catalysed by phosphoenolpyruvate carboxykinase (ATP): ABWH93_09060.

This pathway is Citrate cycle (TCA cycle) - Seohaeicola saemankumensis ac14.
KEGG pathway ssak00020
Class: Metabolism > Carbohydrate metabolism

Modules complete in this genome
Citrate cycle, second carbon oxidation, 2-oxoglutarate => oxaloacetate (M00011)
